Organism: Glycine max
Source: SoyCyc table of 20230103 (computationally predicted pathway/genome database)

Reaction steps:
1. 2-hydroxyisoflavanone => daidzein + H2O (EC 4.2.1.105)
   enzyme: 2-hydroxyisoflavanone dehydratase, encoded by Glyma.20G143400, Glyma.02G134100, Glyma.10G250200, Glyma.10G250300, Glyma.01G239400, Glyma.01G239600, Glyma.01G239300, Glyma.01G239500, Glyma.11G004200, HIDH
2. 2-hydroxyisoflavanone + S-adenosyl-L-methionine => (2R,3S)-2,7-dihydroxy-4'-methoxyisoflavanone + S-adenosyl-L-homocysteine (EC 2.1.1.212)
   no enzyme is linked to this step in the database
3. (2R,3S)-2,7-dihydroxy-4'-methoxyisoflavanone => formononetin + H2O
   no enzyme is linked to this step in the database
4. daidzein + S-adenosyl-L-methionine => formononetin + S-adenosyl-L-homocysteine (EC 2.1.1.46)
   enzyme: isoflavone 4'-O-methyltransferase, encoded by Glyma.13G173800, Glyma.13G173300, Glyma.13G173301
   follows step 1

Genes (13): Glyma.20G143400, Glyma.02G134100, Glyma.10G250200, Glyma.10G250300, Glyma.01G239400, Glyma.01G239600, Glyma.01G239300, Glyma.01G239500, Glyma.11G004200, HIDH, Glyma.13G173800, Glyma.13G173300, Glyma.13G173301

The pathway described above is: formononetin biosynthesis

Identifier: PWY-2321
Pathway class: Isoflavonoid Phytoalexin Biosynthesis; Isoflavonoid Biosynthesis
Part of: superpathway of pterocarpan biosynthesis (via formononetin)
Linked pathways: 2-hydroxyisoflavanone -> isoflavonoid biosynthesis I; daidzein -> (-)-glycinol biosynthesis; formononetin -> formononetin conjugates interconversion -> (-)-maackiain biosynthesis -> (-)-medicarpin biosynthesis
Expected taxonomic range: Fabaceae
Evidence in the reference record: computational

Summary (from the reference record of this pathway):
Pterocarpans constitute a group of natural isoflavonoids, which are typically involved as phytoalexins in the defense against pathogens of leguminous plants. In contrast to many other isoflavonoids, pterocarpans are mostly not constitutively expressed but induced by biotic and abiotic stress. In accordance with their chemical structure pterocarpans are subdivided into pterocarpans, 6a-hydroxypterocarpans and pterocarpens Formononetin is a crucial intermediate in the biosynthesis of phytoalexins, and as such the starting point for the formation of various pterocarpans. The recent discovery of a new 4'-O-methyltransferase [PMID 12610212], which facilitates an additional biosynthetic route to synthesize formononetin, sheds new light on the intermediary steps of phytoalexin production in legumes. The biosynthetic route of pterocarpans leads to various compounds distinctive for certain leguminous species. The simple pterocarpans medicarpin (alfalfa), maackiain (chickpea) and pisatin (pea) are characterized by methoxy, methylendioxy and 6a-hydroxyl ring substitutents. On the other side there are the complex type pterocarpans, such as phaseollins (bean) and gluceollins (soybean) bearing prenyl substituents on their furan ring structure The biosynthesis of pterocarpans is salient by the stereo-specificity of many of the enzymes involved. Pterocarpan synthase, the enzyme converting 2'-hydroxyisoflavanones [e.g. (-)-vestitone] to the corresponding pterocarpans [e.g. (6aR, 11aR)-medicarpin] has been demonstrated in alfalfa to consist of in fact two enzymes, a reductase and a dehydratase [PMID 8071365, 7805842]. The precedent enzyme, isoflavone reductase, catalyzes the stereo-specific formation of the 2'-hydroxyisoflavanones (6aS or 6aR configuration), which determines the stereochemistry of the subsequent pterocarpans, e.g. (+)-maackiain in pea and (-)-maackiain in chickpea.
